Gut microbiome atlas model msp_0606: Lipopolysaccharide biosynthesis
Organism: unclassified Ruminococcus (metagenomic species pangenome msp_0606)
3 reactions.
The model file names no subsystems; reactions are grouped by the subsystem or pathway that their identifiers have in BiGG, VMH, KEGG or MetaCyc, so a group may be only a fragment of its pathway.

- CTP + KDO => PPi + CMP-KDO in the cytosol. CTP:3-deoxy-D-manno-octulosonate cytidylyltransferase (EC 2.7.7.38), no gene assigned.
- ATP + D-Glycero-D-manno-heptose1-phosphate <=> PPi + ADP-D-glycero-D-manno-heptose in the cytosol. D-glycero-D-manno-hepose 1-phosphate adenyltransferase (EC 2.7.-.-, 2.7.7.-), no gene assigned.
- ATP + D-Glycero-D-manno-heptose7-phosphate => ADP + D-Glycero-D-manno-heptose1-7-bisphosphate in the cytosol. D-glycero-D-manno-heptose 7-phosphate kinase (EC 2.7.-.-, 2.7.1.-), no gene assigned.